L-valine degradation in Mycolicibacterium rutilum

Class: Amino-acid degradation. Proteins placed by automatic annotation (unreviewed entries).

Member: 3-hydroxyisobutyrate dehydrogenase (EC 1.1.1.31). Genes: SAMN04489835_5825 (A0A1H6M665)
  3-hydroxy-2-methylpropanoate + NAD(+) = 2-methyl-3-oxopropanoate + NADH + H(+) [RHEA:17681]
